Organism: Deinococcus aerius. Proteins placed by automatic annotation (unreviewed entries).

Member: UDP-N-acetylglucosamine diphosphorylase (EC 2.7.7.23); glucosamine-1-phosphate N-acetyltransferase (EC 2.3.1.157). Genes: glmU (DAERI_050100, A0A2I9DKZ7)
  N-acetyl-alpha-D-glucosamine 1-phosphate + UTP + H(+) = UDP-N-acetyl-alpha-D-glucosamine + diphosphate [RHEA:13509]
  alpha-D-glucosamine 1-phosphate + acetyl-CoA = N-acetyl-alpha-D-glucosamine 1-phosphate + CoA + H(+) [RHEA:13725]

Pathway: LPS lipid A biosynthesis (bacterial outer membrane biogenesis) in Deinococcus aerius.
